Cell cycle organisation > cell cycle control > cyclin-dependent regulation > cyclin-dependent protein kinase complex > catalytic component CDKA
Calamus simplicifolius, MapMan bin assignment (PLAZA 5.0)

Identifier: 13.1.1.2.1
Parent bin: Cell cycle organisation > cell cycle control > cyclin-dependent regulation > cyclin-dependent protein kinase complex

Genes assigned to this bin (1):
- CALSI_Maker00012046
